Nitrogen metabolism in Gossypium laxum

Class: Energy metabolism. Proteins placed by automatic annotation (unreviewed entries).

Member: glutamate synthase (NADH) (EC 1.4.1.14). Genes: Golax_006613 (A0A7J9A5T4)
  2 L-glutamate + NAD(+) = L-glutamine + 2-oxoglutarate + NADH + H(+) [RHEA:13753]
